Siroheme biosynthesis in Candidatus Azobacteroides pseudotrichonymphae genomovar. CFP2

Class: Porphyrin-containing compound metabolism. Proteins placed by automatic annotation (unreviewed entries).

Sub-pathway: sirohydrochlorin from precorrin-2
Step 1 of 1: precorrin-2 dehydrogenase (EC 1.3.1.76). Genes: CFPG_283 (B6YQS4)
  precorrin-2 + NAD(+) = sirohydrochlorin + NADH + 2 H(+) [RHEA:15613]
